Thiamine diphosphate biosynthesis in Brevundimonas abyssalis TAR-001

Class: Cofactor biosynthesis. Proteins placed by automatic annotation (unreviewed entries).

Sub-pathway: thiamine phosphate from 4-amino-2-methyl-5-diphosphomethylpyrimidine and 4-methyl-5-(2-phosphoethyl)-thiazole
Step 1 of 1: thiamine phosphate synthase (EC 2.5.1.3). Genes: thiE (MBEBAB_0908, A0A8E0KI73)
  2-(2-carboxy-4-methylthiazol-5-yl)ethyl phosphate + 4-amino-2-methyl-5-(diphosphooxymethyl)pyrimidine + 2 H(+) = thiamine phosphate + CO2 + diphosphate [RHEA:47848]
  4-methyl-5-(2-phosphooxyethyl)-thiazole + 4-amino-2-methyl-5-(diphosphooxymethyl)pyrimidine + H(+) = thiamine phosphate + diphosphate [RHEA:22328]
  2-[(2R,5Z)-2-carboxy-4-methylthiazol-5(2H)-ylidene]ethyl phosphate + 4-amino-2-methyl-5-(diphosphooxymethyl)pyrimidine + 2 H(+) = thiamine phosphate + CO2 + diphosphate [RHEA:47844]

Sub-pathway: thiamine diphosphate from thiamine phosphate
Step 1 of 1: thiamine-phosphate kinase (EC 2.7.4.16). Genes: thiL (MBEBAB_1551, A0A8E0KJD4)
  thiamine phosphate + ATP = thiamine diphosphate + ADP [RHEA:15913]

Not placed at a step:
Member: phosphomethylpyrimidine synthase (EC 4.1.99.17). Genes: thiC (MBEBAB_2570, A0A8E0NDG5)
  5-amino-1-(5-phospho-beta-D-ribosyl)imidazole + S-adenosyl-L-methionine = 4-amino-2-methyl-5-(phosphooxymethyl)pyrimidine + CO + 5'-deoxyadenosine + formate + L-methionine + 3 H(+) [RHEA:24840]
Other members. Genes: MBEBAB_1407 (A0A8E0NBF8)
